Cholesterol metabolism in Drosophila kikkawai

Class: Steroid metabolism. Proteins placed by automatic annotation (unreviewed entries).

Member: adrenodoxin-NADP(+) reductase (EC 1.18.1.6). Genes: dare (A0A6P4IFR6)
  2 reduced [adrenodoxin] + NADP(+) + H(+) = 2 oxidized [adrenodoxin] + NADPH [RHEA:42312]
